Organism: Acidiplasma sp., genome GCF_031201125.1 (Thermoplasmatota); 5 of 5 orthologous groups of one pathway present.

- GcvP1, Glycine cleavage system protein P (pyridoxal-binding), N-terminal domain (COG0403; EC 1.4.4.2): RE470_RS07560 (WP_048101553.1, 431 aa)
  N(6)-[(R)-lipoyl]-L-lysyl-[glycine-cleavage complex H protein] + glycine + H(+) = N(6)-[(R)-S(8)-aminomethyldihydrolipoyl]-L-lysyl-[glycine-cleavage complex H protein] + CO2
- GcvP2, Glycine cleavage system protein P (pyridoxal-binding), C-terminal domain (COG1003; EC 1.4.4.2): RE470_RS07555 (WP_231563420.1, 481 aa)
  N(6)-[(R)-lipoyl]-L-lysyl-[glycine-cleavage complex H protein] + glycine + H(+) = N(6)-[(R)-S(8)-aminomethyldihydrolipoyl]-L-lysyl-[glycine-cleavage complex H protein] + CO2
- GcvT, Glycine cleavage system protein T (aminomethyltransferase) (COG0404; EC 2.1.2.10): RE470_RS05640 (WP_048102185.1, 367 aa)
  N(6)-[(R)-S(8)-aminomethyldihydrolipoyl]-L-lysyl-[protein] + (6S)-5,6,7,8-tetrahydrofolate = N(6)-[(R)-dihydrolipoyl]-L-lysyl-[protein] + (6R)-5,10-methylene-5,6,7,8-tetrahydrofolate + NH4(+)
- GcvH, Glycine cleavage system protein H (lipoate-binding) (COG0509): RE470_RS06245 (WP_048101800.1, 124 aa)
- Lpd, Dihydrolipoyl dehydrogenase (COG1249; EC 1.8.1.4): RE470_RS00900 (WP_048101261.1, 462 aa), RE470_RS01070 (WP_048101289.1, 451 aa), RE470_RS05130 (WP_048101973.1, 428 aa)
  N(6)-[(R)-dihydrolipoyl]-L-lysyl-[protein] + NAD(+) = N(6)-[(R)-lipoyl]-L-lysyl-[protein] + NADH + H(+)

Pathway or system: Glycine cleavage.
